# Phosphotransferase system (PTS) - Ligilactobacillus saerimneri
KEGG pathway lsw02060
Organism: Ligilactobacillus saerimneri (Prokaryotes > Bacteria > Bacilli > Ligilactobacillus)
Projected from a reference pathway through KEGG orthologs, so not all of it need apply to this organism.
Class: Environmental Information Processing > Membrane transport

Interactions and regulation (reference wiring, genes placed by orthology)
- ptsP activates GTO87_06540 [ptsH] by phosphorylation.
- GTO87_06540 [ptsH] activates GTO87_08440 [crr], GTO87_00110 [scrA], GTO87_09065 [bglF], the complex of GTO87_00845 [manZ]/GTO87_04610 [manZ]/GTO87_07800 [manZ] + GTO87_00840 [manY]/GTO87_04615 [manY]/GTO87_07805 [manY] + manX/GTO87_04625 [manXa]/GTO87_07795 [manXa], the complex of agaD + agaC, GTO87_06350 [srlB], the complex of GTO87_08890 [ulaA] + GTO87_08895 [ulaB] and GTO87_04620 [gfrB] by phosphorylation.
- GTO87_08440 [crr] is linked to D-Glucose 6-phosphate (relation type not given).
- The complex of GTO87_00845 [manZ]/GTO87_04610 [manZ]/GTO87_07800 [manZ] + GTO87_00840 [manY]/GTO87_04615 [manY]/GTO87_07805 [manY] + manX/GTO87_04625 [manXa]/GTO87_07795 [manXa] is linked to D-Mannose 6-phosphate (relation type not given).
- GTO87_08440 [crr] is linked to Maltose 6'-phosphate/D-Glucose 6-phosphate (relation type not given).
- GTO87_04620 [gfrB] is linked to Fructoselysine 6-phosphate/Glucoselysine-6-phosphate (relation type not given).
- GTO87_09065 [bglF] is linked to Arbutin 6-phosphate/Salicin 6-phosphate (relation type not given).
- GTO87_00110 [scrA] is linked to Sucrose 6-phosphate (relation type not given).
- GTO87_08440 [crr] is linked to Arbutin 6-phosphate/Salicin 6-phosphate/6-Phospho-beta-D-glucosyl-(1,4)-D-glucose (relation type not given).
- The complex of agaD + agaC is linked to D-Galactosamine 6-phosphate (relation type not given).
- GTO87_08440 [crr] is linked to N-Acetylmuramic acid 6-phosphate (relation type not given).
- GTO87_08440 [crr] is linked to alpha,alpha'-Trehalose 6-phosphate (relation type not given).
- GTO87_06350 [srlB] is linked to Sorbitol 6-phosphate (relation type not given).
- The complex of GTO87_08890 [ulaA] + GTO87_08895 [ulaB] is linked to L-Ascorbate 6-phosphate (relation type not given).
- GTO87_06540 [ptsH] activates GTO87_08160 [fruA] group (GTO87_08160 [fruA], GTO87_08405 [fruA], GTO87_08650 [fruA], GTO87_08410 [fruAb], GTO87_08655 [fruAb], GTO87_08415 [fruB], GTO87_08660 [fruB]) by phosphorylation.
- D-Glucose is linked to GTO87_08440 [crr] (relation type not given).
- D-Mannose is linked to the complex of GTO87_00845 [manZ]/GTO87_04610 [manZ]/GTO87_07800 [manZ] + GTO87_00840 [manY]/GTO87_04615 [manY]/GTO87_07805 [manY] + manX/GTO87_04625 [manXa]/GTO87_07795 [manXa] (relation type not given).
- pfkB is linked to beta-D-Fructose 1,6-bisphosphate (relation type not given).
- Maltose/D-Glucose is linked to GTO87_08440 [crr] (relation type not given).
- Fructoselysine/Glucoselysine is linked to GTO87_04620 [gfrB] (relation type not given).
- Sucrose is linked to GTO87_00110 [scrA] (relation type not given).
- Arbutin/Salicin is linked to GTO87_09065 [bglF] (relation type not given).
- Arbutin/Salicin/Cellobiose is linked to GTO87_08440 [crr] (relation type not given).
- D-Galactosamine is linked to the complex of agaD + agaC (relation type not given).
- alpha,alpha-Trehalose is linked to GTO87_08440 [crr] (relation type not given).
- N-Acetylmuramate is linked to GTO87_08440 [crr] (relation type not given).
- D-Sorbitol is linked to GTO87_06350 [srlB] (relation type not given).
- Ascorbate is linked to the complex of GTO87_08890 [ulaA] + GTO87_08895 [ulaB] (relation type not given).

Genes
- ptsP (GTO87_06535): phosphoenolpyruvate--protein phosphotransferase [K08483; EC 2.7.3.9]
- GTO87_06540: phosphocarrier protein HPr [K02784]
- GTO87_08440: PTS glucose transporter subunit IIA [K02777; EC 2.7.1.-]
- GTO87_00110: PTS transporter subunit EIIC [K02810; EC 2.7.1.211]
- GTO87_09065: PTS transporter subunit EIIC [K02757; EC 2.7.1.-]
- GTO87_04625: PTS mannose transporter subunit IIA [K02793; EC 2.7.1.191]
- GTO87_07795: PTS N-acetylglucosamine transporter subunit IIBC [K02793; EC 2.7.1.191]
- manX (GTO87_00835): PTS mannose transporter subunit IIAB [K02794; EC 2.7.1.191]
- GTO87_00840: mannose/fructose/sorbose family PTS transporter subunit IIC [K02795]
- GTO87_04615: PTS mannose transporter subunit IIC [K02795]
- GTO87_07805: PTS sugar transporter subunit IIC [K02795]
- GTO87_00845: PTS mannose family transporter subunit IID [K02796]
- GTO87_04610: PTS mannose transporter subunit IID [K02796]
- GTO87_07800: PTS fructose transporter subunit IID [K02796]
- GTO87_04620: PTS transporter subunit IIB [K19507; EC 2.7.1.-]
- agaC (GTO87_09140): PTS N-acetylgalactosamine transporter subunit IIC [K10985]
- agaD (GTO87_09135): PTS N-acetylgalactosamine transporter subunit IID [K10986]
- GTO87_06350: PTS glucose transporter subunit IIA [K02781; EC 2.7.1.198]
- GTO87_08895: PTS lactose transporter subunit IIB [K02822; EC 2.7.1.194]
- GTO87_08890: PTS ascorbate transporter subunit IIC [K03475]
- GTO87_08160: PTS transporter subunit EIIA [K02770; EC 2.7.1.202]
- GTO87_08405: PTS fructose transporter subunit IIC [K02770; EC 2.7.1.202]
- GTO87_08650: PTS fructose transporter subunit IIC [K02770; EC 2.7.1.202]
- GTO87_08410: PTS fructose transporter subunit IIB [K02769; EC 2.7.1.202]
- GTO87_08655: PTS fructose transporter subunit IIB [K02769; EC 2.7.1.202]
- GTO87_08415: PTS transporter subunit EIIA [K02768; EC 2.7.1.202]
- GTO87_08660: PTS transporter subunit EIIA [K02768; EC 2.7.1.202]
- pfkB (GTO87_08165): 1-phosphofructokinase [K00882; EC 2.7.1.56]
